Vitamin B6 metabolism - Metarhizium brunneum
KEGG pathway mbrn00750
Organism: Metarhizium brunneum (Eukaryotes > Fungi > Ascomycetes > Sordariomycetes)
The steps and any description are KEGG's general ones. This genome's genes are matched to them by orthology.
Class: Metabolism > Metabolism of cofactors and vitamins

Reactions
* 2-Oxo-3-hydroxy-4-phosphobutanoate <=> O-Phospho-4-hydroxy-L-threonine. O-Phospho-4-hydroxy-L-threonine + 2-Oxoglutarate <=> 2-Oxo-3-hydroxy-4-phosphobutanoate + L-Glutamate (R05085, EC 2.6.1.52). Catalysed by phosphoserine aminotransferase: G6M90_00g005910 (26239357).
* D-Ribose 5-phosphate + D-Glyceraldehyde 3-phosphate + L-Glutamine => Pyridoxal phosphate. D-Ribose 5-phosphate + D-Glyceraldehyde 3-phosphate + L-Glutamine <=> Pyridoxal phosphate + L-Glutamate + 3 H2O + Orthophosphate (R10089, EC 4.3.3.6). Catalysed by pyridoxal 5'-phosphate synthase pdxS subunit: PDX1_1 (26245362); pyridoxal 5'-phosphate synthase pdxT subunit: G6M90_00g092520 (26245363).
* O-Phospho-4-hydroxy-L-threonine => 4-Hydroxy-L-threonine. O-Phospho-4-hydroxy-L-threonine + H2O <=> 4-Hydroxy-L-threonine + Orthophosphate (R05086, EC 4.2.3.1). Catalysed by threonine synthase: THR4 (26241899).
* Pyridoxine <=> Pyridoxal. Pyridoxine + NADP+ <=> Pyridoxal + NADPH + H+ (R01708, EC 1.1.1.65). Catalysed by pyridoxine 4-dehydrogenase: plr1_1 (26240539), plr1_0 (26241507).
* Pyridoxal => Pyridoxal phosphate. ATP + Pyridoxal <=> ADP + Pyridoxal phosphate (R00174, EC 2.7.1.35). Catalysed by pyridoxine kinase: G6M90_00g098380 (26240929).
* Pyridoxine => Pyridoxine phosphate. ATP + Pyridoxine <=> ADP + Pyridoxine phosphate (R01909, EC 2.7.1.35). Catalysed by pyridoxine kinase: G6M90_00g098380.
* Pyridoxamine => Pyridoxamine phosphate. ATP + Pyridoxamine <=> ADP + Pyridoxamine phosphate (R02493, EC 2.7.1.35). Catalysed by pyridoxine kinase: G6M90_00g098380.

Modules complete in this genome
* Pyridoxal phosphate biosynthesis, R5P + glyceraldehyde-3P + glutamine => pyridoxal-P (M00916)
